Organism: Vanilla planifolia
Source: MapMan bin assignment (PLAZA 5.0)

Genes assigned to this bin (1):
- HPP92_013733

MapMan bin: Cell cycle organisation > DNA replication > telomere replication > telomere integrity maintenance complex > component TEN1
Identifier: 13.2.5.2.2
Parent bin: Cell cycle organisation > DNA replication > telomere replication > telomere integrity maintenance complex
